Organism: Mus musculus (translated from human by orthology)

Regulation collected from pathway and interaction resources:
Ar (Androgen receptor) regulates transcription of [this gene product] [HTRIdb; PMID 20610535]
E2f4 (Transcription factor E2F4) regulates transcription of [this gene product] [HTRIdb; PMID 17531812]

Target: Mtcl2
Identifier: E1U8D0
Protein name: Microtubule cross-linking factor 2